UDP-alpha-D-xylose biosynthesis in Daejeonella lutea

Class: Nucleotide-sugar biosynthesis. Proteins placed by automatic annotation (unreviewed entries).

Other members. Genes: SAMN05661099_3653 (A0A1T5FFA6)
